Riboflavin biosynthesis in Pseudomonas cavernicola

Class: Cofactor biosynthesis. Proteins placed by automatic annotation (unreviewed entries).

Sub-pathway: 2-hydroxy-3-oxobutyl phosphate from D-ribulose 5-phosphate
Step 1 of 1: 3,4-dihydroxy-2-butanone-4-phosphate synthase (EC 4.1.99.12). Genes: ribB (D3879_26155, A0A418X9U1), ribB (D3879_02260, A0A418XI61), ribB (D3879_10250, A0A418XM97)
  D-ribulose 5-phosphate = (2S)-2-hydroxy-3-oxobutyl phosphate + formate + H(+) [RHEA:18457]

Sub-pathway: 5-amino-6-(D-ribitylamino)uracil from GTP
Step 1 of 4: GTP cyclohydrolase II (EC 3.5.4.25). Genes: ribA (D3879_02215, A0A418XI57)
  GTP + 4 H2O = 2,5-diamino-6-hydroxy-4-(5-phosphoribosylamino)-pyrimidine + formate + 2 phosphate + 3 H(+) [RHEA:23704]
Step 2 of 4: diaminohydroxyphosphoribosylaminopyrimidine deaminase (EC 3.5.4.26); 5-amino-6-(5-phosphoribosylamino)uracil reductase (EC 1.1.1.193). Genes: ribD (D3879_02270, A0A418XI87)
  2,5-diamino-6-hydroxy-4-(5-phosphoribosylamino)-pyrimidine + H2O + H(+) = 5-amino-6-(5-phospho-D-ribosylamino)uracil + NH4(+) [RHEA:21868]
  5-amino-6-(5-phospho-D-ribitylamino)uracil + NADP(+) = 5-amino-6-(5-phospho-D-ribosylamino)uracil + NADPH + H(+) [RHEA:17845]

Sub-pathway: riboflavin from 2-hydroxy-3-oxobutyl phosphate and 5-amino-6-(D-ribitylamino)uracil
Step 1 of 2: 6,7-dimethyl-8-ribityllumazine synthase (EC 2.5.1.78). Genes: ribH (D3879_02250, A0A418XI89)
  (2S)-2-hydroxy-3-oxobutyl phosphate + 5-amino-6-(D-ribitylamino)uracil = 6,7-dimethyl-8-(1-D-ribityl)lumazine + phosphate + 2 H2O + H(+) [RHEA:26152]
